Organism: Fragaria vesca
Source: MapMan bin assignment (PLAZA 5.0)

Genes assigned to this bin (1):
- FvH4_3g15170

MapMan bin: Chromatin organisation > nucleosome remodeling > SWR1 chromatin remodeling complex > ATPase component PIE1
Identifier: 12.4.4.1
Parent bin: Chromatin organisation > nucleosome remodeling > SWR1 chromatin remodeling complex
